Organism: Linnemannia elongata AG-77. Proteins placed by automatic annotation (unreviewed entries).

Sub-pathway: thiamine diphosphate from thiamine
Step 1 of 1: thiamine diphosphokinase (EC 2.7.6.2). Genes: K457DRAFT_69142 (A0A197K9U4)
  thiamine + ATP = thiamine diphosphate + AMP + H(+) [RHEA:11576]

Sub-pathway: thiamine phosphate from 4-amino-2-methyl-5-diphosphomethylpyrimidine and 4-methyl-5-(2-phosphoethyl)-thiazole
Step 1 of 1: thiamine phosphate synthase (EC 2.5.1.3); hydroxyethylthiazole kinase (EC 2.7.1.50). Genes: K457DRAFT_136818 (A0A197JZ78)
  2-[(2R,5Z)-2-carboxy-4-methylthiazol-5(2H)-ylidene]ethyl phosphate + 4-amino-2-methyl-5-(diphosphooxymethyl)pyrimidine + 2 H(+) = thiamine phosphate + CO2 + diphosphate [RHEA:47844]
  2-(2-carboxy-4-methylthiazol-5-yl)ethyl phosphate + 4-amino-2-methyl-5-(diphosphooxymethyl)pyrimidine + 2 H(+) = thiamine phosphate + CO2 + diphosphate [RHEA:47848]
  4-methyl-5-(2-phosphooxyethyl)-thiazole + 4-amino-2-methyl-5-(diphosphooxymethyl)pyrimidine + H(+) = thiamine phosphate + diphosphate [RHEA:22328]
  5-(2-hydroxyethyl)-4-methylthiazole + ATP = 4-methyl-5-(2-phosphooxyethyl)-thiazole + ADP + H(+) [RHEA:24212]

Not placed at a step:
Member. Genes: K457DRAFT_142860 (A0A197JFV3)
  N(6)-(pyridoxal phosphate)-L-lysyl-[4-amino-5-hydroxymethyl-2-methylpyrimidine phosphate synthase] + L-histidyl-[4-amino-5-hydroxymethyl-2-methylpyrimidine phosphate synthase] + 2 Fe(3+) + 4 H2O = L-lysyl-[4-amino-5-hydroxymethyl-2-methylpyrimidine phosphate synthase] + (2S)-2-amino-5-hydroxy-4-oxopentanoyl-[4-amino-5-hydroxymethyl-2-methylpyrimidine phosphate synthase] + 4-amino-2-methyl-5-(phosphooxymethyl)pyrimidine + 3-oxopropanoate + 2 Fe(2+) + 2 H(+) [RHEA:65756]

Pathway: thiamine diphosphate biosynthesis (cofactor biosynthesis) in Linnemannia elongata AG-77.
